Organism: Oceanobacillus bengalensis. Proteins placed by automatic annotation (unreviewed entries).

Sub-pathway: L-seryl-tRNA(Sec) from L-serine and tRNA(Sec)
Step 1 of 1: serine--tRNA ligase (EC 6.1.1.11). Genes: serS (D8M05_10970, A0A494YZU1)
  tRNA(Ser) + L-serine + ATP = L-seryl-tRNA(Ser) + AMP + diphosphate + H(+) [RHEA:12292]
  tRNA(Sec) + L-serine + ATP = L-seryl-tRNA(Sec) + AMP + diphosphate + H(+) [RHEA:42580]

Pathway: selenocysteinyl-tRNA(Sec) biosynthesis (aminoacyl-trna biosynthesis) in Oceanobacillus bengalensis.
